Pathway: Monobactam biosynthesis - Sulfurospirillum barnesii
KEGG pathway sba00261
Organism: Sulfurospirillum barnesii (Prokaryotes > Bacteria > Campylobacterota > Sulfurospirillum)
Projected from a reference pathway through KEGG orthologs, so not all of it need apply to this organism.
Class: Metabolism > Biosynthesis of other secondary metabolites

[Reactions]
  L-Aspartate => 4-Phospho-L-aspartate. ATP + L-Aspartate <=> ADP + 4-Phospho-L-aspartate (R00480, EC 2.7.2.4). Catalysed by aspartate kinase: Sulba_1439.
  Sulfate => Adenylyl sulfate. ATP + Sulfate <=> Diphosphate + Adenylyl sulfate (R00529, EC 2.7.7.4). Catalysed by sulfate adenylyltransferase subunit 1: Sulba_2390; sulfate adenylyltransferase subunit 2: Sulba_2389; sulfate adenylyltransferase: Sulba_1787.
  Pyruvate + L-Aspartate 4-semialdehyde => (2S,4S)-4-Hydroxy-2,3,4,5-tetrahydrodipicolinate. L-Aspartate 4-semialdehyde + Pyruvate <=> (2S,4S)-4-Hydroxy-2,3,4,5-tetrahydrodipicolinate + H2O (R10147, EC 4.3.3.7). Catalysed by 4-hydroxy-tetrahydrodipicolinate synthase: Sulba_1206.
  (2S,4S)-4-Hydroxy-2,3,4,5-tetrahydrodipicolinate => 2,3,4,5-Tetrahydrodipicolinate. 2,3,4,5-Tetrahydrodipicolinate + NAD+ + H2O <=> (2S,4S)-4-Hydroxy-2,3,4,5-tetrahydrodipicolinate + NADH + H+ (R04198, EC 1.17.1.8). Catalysed by 4-hydroxy-tetrahydrodipicolinate reductase: Sulba_0191.
  (2S,4S)-4-Hydroxy-2,3,4,5-tetrahydrodipicolinate => 2,3,4,5-Tetrahydrodipicolinate. 2,3,4,5-Tetrahydrodipicolinate + NADP+ + H2O <=> (2S,4S)-4-Hydroxy-2,3,4,5-tetrahydrodipicolinate + NADPH + H+ (R04199, EC 1.17.1.8). Catalysed by 4-hydroxy-tetrahydrodipicolinate reductase: Sulba_0191.

[Other genes on the map]
  Sulba_0338: aspartate-semialdehyde dehydrogenase [K00133; EC 1.2.1.11]
